Bostr.14419s0017 targets
Boechera stricta, PlantRegMap

Method: promoter scan with the factor's binding motif, no further support

Genes with the motif in their promoter (1393):
Bostr.3148s0198, Bostr.29223s0164, Bostr.7128s0496, Bostr.3279s0017, Bostr.18473s0317, Bostr.26326s0156, Bostr.19424s0359, Bostr.7867s0786, Bostr.2983s0023, Bostr.19424s0206, Bostr.15774s0205, Bostr.25542s0191, Bostr.1040s0056, Bostr.26833s0839, Bostr.20129s0267, Bostr.20903s0056, Bostr.24399s0041, Bostr.30275s0470, Bostr.7867s1478, Bostr.0568s0137, Bostr.18351s0109, Bostr.7867s1246, Bostr.22157s0142, Bostr.18473s0318, Bostr.23794s0380,
Bostr.29827s0091, Bostr.30275s0471, Bostr.2021s0092, Bostr.25463s0146, Bostr.29827s0150, Bostr.2021s0014, Bostr.7867s0825, Bostr.0597s0207, Bostr.23794s0243, Bostr.0556s0792, Bostr.13404s0081, Bostr.6769s0005, Bostr.15774s0052, Bostr.3359s0057, Bostr.6864s0114, Bostr.20129s0004, Bostr.22685s0006, Bostr.0568s0056, Bostr.12659s0201, Bostr.16335s0072, Bostr.25542s0009, Bostr.10273s0090, Bostr.21554s0018, Bostr.23794s0228, Bostr.7867s1036,
Bostr.23794s0145, Bostr.14547s0005, Bostr.20505s0066, Bostr.14018s0001, Bostr.7903s0125, Bostr.25463s0354, Bostr.23794s0062, Bostr.5252s0001, Bostr.27895s0110, Bostr.13129s0041, Bostr.26675s0001, Bostr.29044s0019, Bostr.25219s0037, Bostr.27895s0168, Bostr.0568s0359, Bostr.25219s0524, Bostr.0556s0496, Bostr.2570s0220, Bostr.25219s0460, Bostr.17053s0001, Bostr.3877s0061, Bostr.12302s0089, Bostr.18473s0334, Bostr.19424s0311, Bostr.19424s0809,
Bostr.25463s0353, Bostr.25463s0053, Bostr.25993s0148, Bostr.6192s0004, Bostr.7200s0115, Bostr.19424s0800, Bostr.7867s0307, Bostr.13158s0350, Bostr.30275s0408, Bostr.26833s0222, Bostr.29514s0062, Bostr.28625s0233, Bostr.10273s0448, Bostr.18473s0302, Bostr.15774s0181, Bostr.2570s0036, Bostr.7903s0096, Bostr.15774s0122, Bostr.12659s0279, Bostr.26833s0166, Bostr.3359s0176, Bostr.7903s0082, Bostr.0556s0390, Bostr.13671s0051, Bostr.7867s0476,
Bostr.7903s0017, Bostr.28625s0197, Bostr.7200s0089, Bostr.7200s0062, Bostr.26326s0125, Bostr.29223s0177, Bostr.1460s0047, Bostr.22252s0229, Bostr.3877s0007, Bostr.6251s0139, Bostr.7867s0680, Bostr.13129s0257, Bostr.23794s0824, Bostr.3359s0070, Bostr.5325s0063, Bostr.7128s0551, Bostr.26689s0001, Bostr.6864s0208, Bostr.25542s0165, Bostr.26833s0763, Bostr.9638s0107, Bostr.13671s0274, Bostr.2618s0025, Bostr.5512s0001, Bostr.25542s0142,
Bostr.27991s0153, Bostr.26326s0010, Bostr.7128s0164, Bostr.13129s0135, Bostr.20129s0110, Bostr.18308s0001, Bostr.25281s0001, Bostr.20129s0455, Bostr.30222s0001, Bostr.15774s0026, Bostr.15697s0419, Bostr.23794s0774, Bostr.2570s0175, Bostr.21554s0013, Bostr.0124s0118, Bostr.23794s0012, Bostr.7867s0616, Bostr.18473s0206, Bostr.4825s0002, Bostr.15774s0279, Bostr.19424s1035, Bostr.26681s0001, Bostr.0568s0166, Bostr.7867s1062, Bostr.19424s0243,
Bostr.19424s1124, Bostr.25993s0277, Bostr.26527s0006, Bostr.23794s0127, Bostr.0556s0791, Bostr.20129s0123, Bostr.0124s0066, Bostr.3359s0111, Bostr.10273s0175, Bostr.25219s0417, Bostr.6251s0118, Bostr.7867s0359, Bostr.7903s0089, Bostr.18351s0377, Bostr.26959s0413, Bostr.27895s0057, Bostr.26326s0079, Bostr.19424s0154, Bostr.0568s0073, Bostr.0597s0064, Bostr.7902s0001, Bostr.26833s0048, Bostr.13083s0056, Bostr.13671s0295, Bostr.23794s0828,
Bostr.20041s0003, Bostr.27895s0152, Bostr.10273s0242, Bostr.6570s0001, Bostr.30275s0469, Bostr.25453s0001, Bostr.6251s0162, Bostr.0556s0223, Bostr.18473s0332, Bostr.26833s0257, Bostr.0556s0704, Bostr.7867s0204, Bostr.20505s0014, Bostr.9600s0010, Bostr.26675s0405, Bostr.15774s0002, Bostr.4485s0001, Bostr.20903s0083, Bostr.20505s0056, Bostr.7867s1029, Bostr.22252s0295, Bostr.25463s0302, Bostr.19416s0004, Bostr.20505s0039, Bostr.25993s0555,
Bostr.0556s0798, Bostr.7128s0044, Bostr.23794s0083, Bostr.2128s0174, Bostr.1040s0040, Bostr.14419s0023, Bostr.26675s0070, Bostr.7867s0361, Bostr.10040s0238, Bostr.15697s0264, Bostr.13208s0032, Bostr.11585s0001, Bostr.0568s0014, Bostr.19424s0786, Bostr.24399s0061, Bostr.23794s0730, Bostr.26527s0373, Bostr.26675s0110, Bostr.7867s0050, Bostr.12302s0165, Bostr.29827s0129, Bostr.30275s0009, Bostr.25993s0318, Bostr.7128s0664, Bostr.3148s0216,
Bostr.3148s0271, Bostr.13671s0255, Bostr.25219s0299, Bostr.28243s0013, Bostr.6864s0241, Bostr.29827s0014, Bostr.23794s0100, Bostr.7128s0132, Bostr.26833s0807, Bostr.2983s0142, Bostr.25993s0432, Bostr.25463s0359, Bostr.2021s0066, Bostr.13129s0074, Bostr.18473s0138, Bostr.0597s0146, Bostr.5325s0047, Bostr.5325s0114, Bostr.9638s0047, Bostr.26833s0139, Bostr.0556s0184, Bostr.7867s0270, Bostr.8819s0016, Bostr.10040s0122, Bostr.3148s0122,
Bostr.18351s0033, Bostr.7128s0328, Bostr.25993s0029, Bostr.7903s0084, Bostr.18975s0001, Bostr.10273s0225, Bostr.13129s0316, Bostr.3359s0044, Bostr.12659s0155, Bostr.29514s0039, Bostr.24513s0025, Bostr.30275s0042, Bostr.26675s0352, Bostr.6251s0144, Bostr.12587s0004, Bostr.19272s0002, Bostr.7305s0019, Bostr.14419s0020, Bostr.7128s0197, Bostr.25375s0042, Bostr.13129s0481, Bostr.25993s0392, Bostr.19424s0932, Bostr.3359s0179, Bostr.23794s0671,
Bostr.2570s0240, Bostr.12587s0002, Bostr.9638s0007, Bostr.7867s0656, Bostr.24513s0164, Bostr.13671s0342, Bostr.29827s0239, Bostr.2128s0023, Bostr.3877s0051, Bostr.25463s0387, Bostr.23794s0252, Bostr.7128s0139, Bostr.1460s0095, Bostr.2618s0044, Bostr.29223s0034, Bostr.13129s0137, Bostr.25542s0121, Bostr.0556s0454, Bostr.18473s0210, Bostr.18351s0170, Bostr.19424s0197, Bostr.9345s0075, Bostr.23794s0811, Bostr.26675s0114, Bostr.26833s0316,
Bostr.24399s0026, Bostr.14612s0001, Bostr.25993s0307, Bostr.25542s0145, Bostr.23794s0545, Bostr.0556s0116, Bostr.30275s0011, Bostr.25993s0136, Bostr.7200s0071, Bostr.13129s0192, Bostr.18473s0175, Bostr.6251s0120, Bostr.0556s0639, Bostr.5022s0053, Bostr.25004s0001, Bostr.13671s0002, Bostr.10689s0134, Bostr.3359s0147, Bostr.2570s0006, Bostr.25993s0433, Bostr.6251s0101, Bostr.26959s0370, Bostr.27895s0035, Bostr.13129s0157, Bostr.7128s0427,
Bostr.7867s0152, Bostr.10273s0341, Bostr.5224s0021, Bostr.2902s0200, Bostr.25375s0041, Bostr.7200s0057, Bostr.7867s0428, Bostr.11488s0001, Bostr.29827s0032, Bostr.19424s0376, Bostr.27895s0172, Bostr.17584s0020, Bostr.20055s0090, Bostr.7867s1524, Bostr.26675s0329, Bostr.26326s0036, Bostr.26326s0061, Bostr.19424s0163, Bostr.22000s0001, Bostr.25219s0099, Bostr.27991s0217, Bostr.10273s0103, Bostr.17016s0006, Bostr.13671s0105, Bostr.23794s0307,
Bostr.19559s0001, Bostr.1460s0049, Bostr.26675s0084, Bostr.13175s0028, Bostr.20505s0104, Bostr.19424s0574, Bostr.29505s0012, Bostr.7867s1563, Bostr.25542s0143, Bostr.0597s0126, Bostr.18351s0391, Bostr.2902s0140, Bostr.9669s0001, Bostr.0568s0474, Bostr.7128s0331, Bostr.7867s1411, Bostr.15697s0102, Bostr.15697s0063, Bostr.29246s0018, Bostr.25993s0422, Bostr.7867s1138, Bostr.19424s1127, Bostr.26833s0240, Bostr.26675s0140, Bostr.14547s0006,
Bostr.10273s0289, Bostr.26675s0226, Bostr.6251s0138, Bostr.5763s0045, Bostr.29827s0180, Bostr.5022s0155, Bostr.13129s0042, Bostr.2983s0018, Bostr.19424s0457, Bostr.28243s0070, Bostr.25993s0175, Bostr.5022s0131, Bostr.26833s0080, Bostr.23794s0455, Bostr.26833s0287, Bostr.5022s0117, Bostr.19424s0544, Bostr.8819s0062, Bostr.30275s0150, Bostr.26326s0144, Bostr.15774s0291, Bostr.13129s0371, Bostr.25463s0265, Bostr.2983s0085, Bostr.25542s0133,
Bostr.2128s0056, Bostr.19424s0043, Bostr.0124s0110, Bostr.7200s0142, Bostr.19424s0964, Bostr.10040s0292, Bostr.19424s0542, Bostr.7867s0891, Bostr.6371s0001, Bostr.19424s0645, Bostr.26675s0248, Bostr.26675s0396, Bostr.29223s0163, Bostr.10040s0098, Bostr.7867s0895, Bostr.3127s0002, Bostr.7128s0638, Bostr.11488s0006, Bostr.24340s0005, Bostr.0556s0591, Bostr.5325s0128, Bostr.19424s0127, Bostr.26675s0102, Bostr.2902s0009, Bostr.7867s0602,
Bostr.28625s0198, Bostr.26833s0663, Bostr.7128s0193, Bostr.26326s0152, Bostr.15774s0239, Bostr.11793s0091, Bostr.15654s0017, Bostr.6251s0004, Bostr.0556s0683, Bostr.28625s0022, Bostr.2128s0078, Bostr.0568s0429, Bostr.10273s0007, Bostr.7867s1348, Bostr.25993s0354, Bostr.10273s0202, Bostr.30057s0099, Bostr.26675s0372, Bostr.30275s0332, Bostr.10199s0079, Bostr.27991s0198, Bostr.13404s0015, Bostr.1774s0017, Bostr.0556s0145, Bostr.20505s0052,
Bostr.5763s0026, Bostr.25570s0012, Bostr.7128s0476, Bostr.16335s0052, Bostr.20129s0372, Bostr.0556s0168, Bostr.7128s0547, Bostr.7867s1342, Bostr.25004s0002, Bostr.0568s0132, Bostr.7867s1564, Bostr.15697s0408, Bostr.11793s0119, Bostr.18351s0043, Bostr.2983s0177, Bostr.13671s0346, Bostr.25375s0035, Bostr.2570s0102, Bostr.25463s0076, Bostr.2021s0087, Bostr.7867s1024, Bostr.0124s0165, Bostr.29981s0002, Bostr.7867s1484, Bostr.12302s0124,
Bostr.28243s0022, Bostr.23794s0293, Bostr.2902s0324, Bostr.2618s0054, Bostr.26833s0499, Bostr.7200s0005, Bostr.0597s0135, Bostr.18473s0271, Bostr.25219s0121, Bostr.15774s0117, Bostr.18351s0371, Bostr.23794s0758, Bostr.19424s0697, Bostr.13208s0009, Bostr.30275s0300, Bostr.7305s0081, Bostr.20903s0074, Bostr.24399s0019, Bostr.20311s0002, Bostr.15774s0269, Bostr.19424s0920, Bostr.10273s0138, Bostr.26833s0407, Bostr.8819s0105, Bostr.7867s0652,
Bostr.26959s0081, Bostr.13671s0246, Bostr.0556s0056, Bostr.13129s0208, Bostr.0597s0209, Bostr.25463s0030, Bostr.30275s0069, Bostr.20129s0066, Bostr.19424s0124, Bostr.2128s0112, Bostr.2570s0138, Bostr.26959s0047, Bostr.26675s0058, Bostr.13158s0004, Bostr.30275s0459, Bostr.26675s0446, Bostr.26675s0387, Bostr.13175s0021, Bostr.17584s0003, Bostr.0697s0066, Bostr.27991s0164, Bostr.0568s0507, Bostr.25463s0278, Bostr.26527s0239, Bostr.0142s0003,
Bostr.12659s0375, Bostr.24399s0010, Bostr.22157s0062, Bostr.29514s0021, Bostr.15774s0200, Bostr.27895s0051, Bostr.0124s0029, Bostr.18473s0055, Bostr.12302s0152, Bostr.6758s0046, Bostr.27299s0001, Bostr.1460s0204, Bostr.19424s0494, Bostr.3751s0031, Bostr.26833s0950, Bostr.10040s0273, Bostr.7867s1584, Bostr.15774s0198, Bostr.6773s0007, Bostr.10040s0130, Bostr.15697s0211, Bostr.26675s0059, Bostr.18351s0424, Bostr.18351s0318, Bostr.18351s0245,
Bostr.12722s0023, Bostr.7128s0543, Bostr.21554s0008, Bostr.13839s0002, Bostr.18351s0411, Bostr.20910s0008, Bostr.27895s0059, Bostr.23794s0516, Bostr.30275s0143, Bostr.15774s0282, Bostr.15697s0346, Bostr.6864s0258, Bostr.2128s0157, Bostr.0568s0160, Bostr.29827s0087, Bostr.22598s0003, Bostr.29223s0031, Bostr.15654s0010, Bostr.0556s0317, Bostr.26675s0318, Bostr.6758s0080, Bostr.1040s0020, Bostr.13158s0097, Bostr.6251s0075, Bostr.12302s0139,
Bostr.2570s0217, Bostr.7867s0966, Bostr.13083s0068, Bostr.0568s0349, Bostr.13129s0019, Bostr.0697s0086, Bostr.23794s0337, Bostr.23794s0263, Bostr.25570s0005, Bostr.26527s0003, Bostr.26613s0006, Bostr.19424s0466, Bostr.30057s0055, Bostr.4824s0055, Bostr.6758s0011, Bostr.2128s0104, Bostr.19424s0801, Bostr.2444s0001, Bostr.24976s0001, Bostr.0568s0250, Bostr.18188s0001, Bostr.18473s0355, Bostr.25993s0286, Bostr.13158s0118, Bostr.20129s0226,
Bostr.20129s0001, Bostr.8819s0101, Bostr.15697s0340, Bostr.25542s0190, Bostr.24513s0033, Bostr.25849s0011, Bostr.18473s0217, Bostr.13129s0356, Bostr.26527s0418, Bostr.3640s0170, Bostr.30057s0098, Bostr.15654s0018, Bostr.15697s0260, Bostr.11774s0005, Bostr.25570s0006, Bostr.7867s0623, Bostr.26833s0817, Bostr.22252s0259, Bostr.0556s0456, Bostr.6769s0004, Bostr.12659s0080, Bostr.27895s0101, Bostr.7867s1010, Bostr.27991s0035, Bostr.1460s0078,
Bostr.9345s0012, Bostr.13158s0094, Bostr.23794s0845, Bostr.7867s0981, Bostr.30275s0196, Bostr.13671s0305, Bostr.1460s0077, Bostr.2902s0181, Bostr.0124s0176, Bostr.1460s0069, Bostr.29827s0277, Bostr.7903s0026, Bostr.7867s1426, Bostr.7867s0067, Bostr.25219s0376, Bostr.5325s0140, Bostr.0568s0328, Bostr.13129s0151, Bostr.28625s0086, Bostr.7867s1054, Bostr.19427s0022, Bostr.18351s0055, Bostr.6864s0007, Bostr.2902s0296, Bostr.23794s0343,
Bostr.0568s0060, Bostr.7867s1349, Bostr.15774s0303, Bostr.7867s1294, Bostr.20903s0059, Bostr.13129s0061, Bostr.4824s0012, Bostr.0597s0070, Bostr.27895s0158, Bostr.13129s0322, Bostr.0124s0157, Bostr.7903s0085, Bostr.23794s0657, Bostr.18351s0184, Bostr.9345s0063, Bostr.18473s0232, Bostr.30275s0132, Bostr.2128s0011, Bostr.3288s0159, Bostr.7867s1528, Bostr.0124s0082, Bostr.29514s0004, Bostr.13671s0385, Bostr.19424s0196, Bostr.13158s0051,
Bostr.7128s0114, Bostr.25219s0373, Bostr.19046s0060, Bostr.20505s0175, Bostr.7903s0060, Bostr.7867s0380, Bostr.14216s0003, Bostr.29223s0025, Bostr.7128s0228, Bostr.2128s0081, Bostr.0556s0399, Bostr.26326s0101, Bostr.7867s1412, Bostr.2902s0321, Bostr.15774s0163, Bostr.12659s0285, Bostr.19424s0424, Bostr.10273s0275, Bostr.30275s0301, Bostr.7903s0144, Bostr.0556s0207, Bostr.20129s0154, Bostr.26128s0002, Bostr.26527s0407, Bostr.0568s0472,
Bostr.6864s0010, Bostr.13129s0407, Bostr.18606s0001, Bostr.6251s0158, Bostr.19046s0084, Bostr.10273s0264, Bostr.7867s0430, Bostr.23794s0604, Bostr.12659s0182, Bostr.15697s0257, Bostr.23794s0290, Bostr.21524s0002, Bostr.7128s0457, Bostr.0568s0216, Bostr.23794s0016, Bostr.7200s0187, Bostr.16335s0026, Bostr.7867s0818, Bostr.0556s0154, Bostr.19424s0828, Bostr.3148s0129, Bostr.25993s0330, Bostr.2570s0243, Bostr.3877s0059, Bostr.26833s0745,
Bostr.6192s0002, Bostr.7903s0039, Bostr.1460s0171, Bostr.7867s1639, Bostr.10199s0066, Bostr.25219s0324, Bostr.20903s0126, Bostr.15774s0232, Bostr.3279s0011, Bostr.13158s0125, Bostr.18351s0262, Bostr.0556s0020, Bostr.2021s0031, Bostr.26959s0306, Bostr.7867s0248, Bostr.29514s0049, Bostr.10040s0276, Bostr.7867s0657, Bostr.7867s0315, Bostr.18351s0117, Bostr.20505s0181, Bostr.8819s0050, Bostr.7903s0055, Bostr.3279s0013, Bostr.19412s0005,
Bostr.26527s0408, Bostr.12659s0073, Bostr.12302s0090, Bostr.0556s0197, Bostr.23794s0626, Bostr.18351s0425, Bostr.7867s0044, Bostr.6864s0228, Bostr.10089s0006, Bostr.26326s0172, Bostr.7903s0038, Bostr.15697s0293, Bostr.18813s0003, Bostr.19424s0853, Bostr.26959s0286, Bostr.19424s0902, Bostr.17584s0005, Bostr.7867s0199, Bostr.7867s1093, Bostr.27895s0147, Bostr.20129s0169, Bostr.26959s0171, Bostr.10273s0171, Bostr.25463s0004, Bostr.12938s0001,
Bostr.5325s0077, Bostr.0556s0799, Bostr.7199s0006, Bostr.19424s0880, Bostr.7128s0113, Bostr.6864s0004, Bostr.5325s0130, Bostr.15697s0077, Bostr.26833s0679, Bostr.7867s1008, Bostr.29827s0127, Bostr.17091s0001, Bostr.0568s0061, Bostr.12659s0168, Bostr.12659s0257, Bostr.25375s0018, Bostr.26675s0345, Bostr.25463s0176, Bostr.18473s0383, Bostr.19424s0921, Bostr.25993s0352, Bostr.17775s0027, Bostr.7128s0437, Bostr.25542s0163, Bostr.29827s0034,
Bostr.28625s0003, Bostr.27895s0109, Bostr.5022s0024, Bostr.28903s0001, Bostr.8046s0001, Bostr.24399s0043, Bostr.25219s0062, Bostr.19424s0616, Bostr.7903s0132, Bostr.26959s0283, Bostr.12659s0001, Bostr.9638s0034, Bostr.6251s0071, Bostr.30275s0453, Bostr.10199s0125, Bostr.18473s0219, Bostr.18351s0133, Bostr.13129s0136, Bostr.13671s0065, Bostr.3751s0044, Bostr.21554s0009, Bostr.15774s0183, Bostr.26959s0181, Bostr.7128s0562, Bostr.8819s0176,
Bostr.10040s0249, Bostr.0568s0453, Bostr.7867s0962, Bostr.7867s0629, Bostr.3288s0180, Bostr.28625s0015, Bostr.7128s0187, Bostr.26675s0237, Bostr.7867s1193, Bostr.26959s0403, Bostr.25463s0281, Bostr.20129s0275, Bostr.0556s0581, Bostr.8819s0181, Bostr.28625s0004, Bostr.10273s0009, Bostr.10040s0291, Bostr.25463s0163, Bostr.12659s0365, Bostr.10040s0245, Bostr.25993s0369, Bostr.13671s0343, Bostr.15654s0096, Bostr.3148s0201, Bostr.25993s0411,
Bostr.26959s0303, Bostr.29223s0056, Bostr.18351s0139, Bostr.26527s0276, Bostr.28625s0119, Bostr.7867s1581, Bostr.29827s0208, Bostr.15697s0354, Bostr.19424s0776, Bostr.27991s0122, Bostr.13158s0332, Bostr.10689s0076, Bostr.19424s1098, Bostr.26959s0190, Bostr.30275s0327, Bostr.23794s0798, Bostr.12659s0071, Bostr.25219s0156, Bostr.3877s0031, Bostr.4575s0001, Bostr.3148s0138, Bostr.10689s0129, Bostr.13208s0001, Bostr.12659s0420, Bostr.7867s0814,
Bostr.30275s0174, Bostr.26833s0041, Bostr.19412s0001, Bostr.12659s0093, Bostr.21132s0017, Bostr.13404s0039, Bostr.26527s0296, Bostr.10273s0444, Bostr.30275s0298, Bostr.18473s0024, Bostr.22252s0239, Bostr.18473s0185, Bostr.7867s1293, Bostr.9686s0005, Bostr.7128s0007, Bostr.25993s0556, Bostr.0556s0431, Bostr.10273s0390, Bostr.18351s0081, Bostr.20129s0514, Bostr.19424s0386, Bostr.25494s0001, Bostr.0568s0518, Bostr.13158s0245, Bostr.12302s0070,
Bostr.29827s0214, Bostr.7128s0144, Bostr.12302s0154, Bostr.12659s0252, Bostr.26527s0207, Bostr.2570s0032, Bostr.26833s0531, Bostr.10273s0012, Bostr.13129s0336, Bostr.6251s0073, Bostr.22252s0178, Bostr.11793s0068, Bostr.2983s0017, Bostr.29827s0244, Bostr.10399s0001, Bostr.0568s0445, Bostr.1460s0070, Bostr.19424s0471, Bostr.7128s0345, Bostr.22252s0306, Bostr.17775s0018, Bostr.23794s0369, Bostr.2590s0001, Bostr.7903s0097, Bostr.26326s0139,
Bostr.15697s0439, Bostr.13129s0040, Bostr.13129s0009, Bostr.30057s0082, Bostr.23794s0466, Bostr.25542s0203, Bostr.13671s0027, Bostr.14547s0023, Bostr.26527s0263, Bostr.7128s0568, Bostr.25219s0157, Bostr.2994s0001, Bostr.13129s0402, Bostr.23794s0147, Bostr.12659s0214, Bostr.19424s0340, Bostr.13158s0113, Bostr.0556s0380, Bostr.19424s0575, Bostr.30057s0080, Bostr.26959s0247, Bostr.5022s0054, Bostr.0556s0601, Bostr.18351s0017, Bostr.7128s0394,
Bostr.15697s0053, Bostr.25542s0076, Bostr.0556s0787, Bostr.26675s0249, Bostr.13158s0065, Bostr.26527s0191, Bostr.3288s0052, Bostr.20129s0218, Bostr.26833s0444, Bostr.25463s0243, Bostr.23794s0224, Bostr.1460s0157, Bostr.12659s0384, Bostr.15654s0053, Bostr.2618s0043, Bostr.27991s0222, Bostr.7867s1344, Bostr.7128s0062, Bostr.6192s0006, Bostr.15697s0113, Bostr.26326s0070, Bostr.15774s0029, Bostr.2902s0287, Bostr.2900s0001, Bostr.13175s0034,
Bostr.7867s0041, Bostr.23794s0826, Bostr.19424s0109, Bostr.0568s0277, Bostr.6864s0217, Bostr.18351s0319, Bostr.13129s0338, Bostr.2902s0288, Bostr.20505s0159, Bostr.21132s0013, Bostr.5325s0104, Bostr.6192s0009, Bostr.13129s0438, Bostr.1040s0011, Bostr.15697s0432, Bostr.28243s0014, Bostr.18351s0389, Bostr.26675s0401, Bostr.12659s0072, Bostr.10273s0343, Bostr.14216s0004, Bostr.26833s0951, Bostr.5763s0034, Bostr.8169s0024, Bostr.19424s0833,
Bostr.13129s0230, Bostr.7867s1536, Bostr.19424s0933, Bostr.13158s0078, Bostr.23794s0055, Bostr.1774s0020, Bostr.28625s0061, Bostr.0568s0383, Bostr.12659s0243, Bostr.2983s0125, Bostr.19424s0296, Bostr.10040s0308, Bostr.7128s0567, Bostr.24513s0037, Bostr.6251s0083, Bostr.20129s0358, Bostr.26675s0141, Bostr.0597s0194, Bostr.2983s0081, Bostr.9544s0001, Bostr.12722s0026, Bostr.26959s0060, Bostr.6758s0072, Bostr.26675s0328, Bostr.7128s0092,
Bostr.20821s0001, Bostr.21942s0010, Bostr.18473s0072, Bostr.9600s0008, Bostr.21132s0009, Bostr.25494s0055, Bostr.25463s0314, Bostr.23794s0627, Bostr.22929s0001, Bostr.20055s0033, Bostr.7128s0522, Bostr.0568s0370, Bostr.13129s0339, Bostr.7867s1415, Bostr.25993s0064, Bostr.28625s0269, Bostr.0556s0176, Bostr.22157s0005, Bostr.8169s0052, Bostr.7903s0112, Bostr.20129s0290, Bostr.26675s0046, Bostr.9345s0038, Bostr.1040s0076, Bostr.10040s0204,
Bostr.7867s0511, Bostr.30275s0328, Bostr.26959s0329, Bostr.18351s0407, Bostr.22157s0063, Bostr.15774s0280, Bostr.7603s0001, Bostr.0597s0191, Bostr.13671s0304, Bostr.0556s0098, Bostr.3751s0037, Bostr.0556s0104, Bostr.26326s0162, Bostr.18473s0352, Bostr.25463s0044, Bostr.20505s0117, Bostr.25542s0070, Bostr.24513s0046, Bostr.23794s0036, Bostr.0556s0645, Bostr.28243s0072, Bostr.15774s0202, Bostr.0556s0206, Bostr.22252s0077, Bostr.3359s0041,
Bostr.1460s0060, Bostr.19424s0036, Bostr.0556s0169, Bostr.26527s0405, Bostr.25219s0355, Bostr.29827s0207, Bostr.0221s0001, Bostr.25993s0302, Bostr.0568s0176, Bostr.25463s0301, Bostr.7867s1406, Bostr.30057s0022, Bostr.0568s0131, Bostr.15697s0023, Bostr.0568s0508, Bostr.22252s0281, Bostr.7128s0497, Bostr.9638s0089, Bostr.26833s0364, Bostr.19424s0187, Bostr.18351s0379, Bostr.18351s0348, Bostr.23794s0053, Bostr.13671s0437, Bostr.7128s0508,
Bostr.0556s0587, Bostr.19424s0306, Bostr.0124s0081, Bostr.12302s0032, Bostr.22252s0267, Bostr.26833s0569, Bostr.6864s0225, Bostr.12302s0150, Bostr.18473s0002, Bostr.13671s0265, Bostr.2570s0253, Bostr.6192s0008, Bostr.13208s0002, Bostr.2902s0317, Bostr.3640s0093, Bostr.6864s0130, Bostr.13175s0033, Bostr.2021s0054, Bostr.19424s0174, Bostr.6864s0259, Bostr.3359s0114, Bostr.3359s0127, Bostr.15774s0003, Bostr.13083s0016, Bostr.7867s1600,
Bostr.19424s0045, Bostr.17775s0005, Bostr.15774s0329, Bostr.8819s0163, Bostr.0568s0119, Bostr.20055s0073, Bostr.7305s0024, Bostr.13671s0064, Bostr.26833s0394, Bostr.20129s0535, Bostr.7200s0174, Bostr.0597s0210, Bostr.2983s0024, Bostr.7128s0151, Bostr.26527s0186, Bostr.7305s0038, Bostr.26326s0051, Bostr.12302s0030, Bostr.25463s0185, Bostr.23794s0688, Bostr.1774s0032, Bostr.26833s0231, Bostr.15697s0437, Bostr.27991s0039, Bostr.7867s0633,
Bostr.0568s0108, Bostr.7867s1357, Bostr.12659s0239, Bostr.18351s0270, Bostr.26833s0800, Bostr.23794s0278, Bostr.10040s0323, Bostr.26527s0004, Bostr.19424s0858, Bostr.22252s0217, Bostr.24399s0077, Bostr.19424s1078, Bostr.5022s0112, Bostr.6773s0006, Bostr.13158s0027, Bostr.7867s1624, Bostr.9600s0048, Bostr.28243s0005, Bostr.7128s0003, Bostr.7305s0073, Bostr.29257s0001, Bostr.10323s0001, Bostr.0568s0364, Bostr.30440s0001, Bostr.7305s0080,
Bostr.26527s0386, Bostr.10273s0137, Bostr.9017s0009, Bostr.12302s0071, Bostr.17775s0017, Bostr.26527s0299, Bostr.7867s0065, Bostr.26833s0232, Bostr.18351s0177, Bostr.3288s0037, Bostr.26833s0109, Bostr.28830s0001, Bostr.2618s0024, Bostr.14419s0024, Bostr.3148s0189, Bostr.13129s0189, Bostr.19424s0273, Bostr.25463s0374, Bostr.0568s0001, Bostr.10199s0159, Bostr.2983s0058, Bostr.26833s0777, Bostr.0697s0018, Bostr.19424s0696, Bostr.13158s0335,
Bostr.7867s1522, Bostr.26833s0217, Bostr.26833s0737, Bostr.13671s0053, Bostr.13671s0212, Bostr.30275s0231, Bostr.0568s0573, Bostr.25463s0375, Bostr.27991s0111, Bostr.0597s0189, Bostr.18351s0257, Bostr.5325s0135, Bostr.23794s0499, Bostr.15697s0006, Bostr.5325s0113, Bostr.2570s0249, Bostr.26833s0108, Bostr.19236s0001, Bostr.7200s0185, Bostr.29938s0001, Bostr.17775s0032, Bostr.7867s1077, Bostr.10689s0120, Bostr.18473s0093, Bostr.1460s0040,
Bostr.0556s0205, Bostr.28625s0149, Bostr.13158s0089, Bostr.13158s0017, Bostr.29044s0101, Bostr.27895s0042, Bostr.5325s0021, Bostr.2570s0219, Bostr.7867s1028, Bostr.25542s0068, Bostr.26527s0375, Bostr.7867s0289, Bostr.29827s0215, Bostr.29827s0245, Bostr.13129s0059, Bostr.28243s0034, Bostr.26675s0379, Bostr.17775s0022, Bostr.19424s0545, Bostr.30275s0434, Bostr.30275s0428, Bostr.30275s0410, Bostr.26326s0064, Bostr.26527s0206, Bostr.10689s0037,
Bostr.13671s0456, Bostr.12302s0053, Bostr.0556s0082, Bostr.20129s0235, Bostr.3359s0146, Bostr.2983s0042, Bostr.20129s0509, Bostr.13158s0287, Bostr.26833s0122, Bostr.2902s0056, Bostr.2570s0022, Bostr.27895s0080, Bostr.17584s0023, Bostr.0556s0065, Bostr.26833s0318, Bostr.23794s0719, Bostr.3148s0001, Bostr.26326s0126, Bostr.12659s0273, Bostr.29827s0033, Bostr.2902s0122, Bostr.10273s0071, Bostr.3148s0167, Bostr.25219s0491, Bostr.0124s0080,
Bostr.7867s1150, Bostr.26675s0069, Bostr.7128s0066, Bostr.0568s0230, Bostr.13671s0352, Bostr.12302s0074, Bostr.13175s0072, Bostr.23794s0306, Bostr.30275s0425, Bostr.26675s0294, Bostr.18473s0231, Bostr.19424s0881, Bostr.20129s0041, Bostr.12302s0031, Bostr.26326s0102, Bostr.7200s0002, Bostr.9345s0035, Bostr.14419s0064, Bostr.23794s0602, Bostr.0568s0156, Bostr.25463s0151, Bostr.25542s0180, Bostr.0597s0087, Bostr.13671s0003, Bostr.13671s0303,
Bostr.26833s0753, Bostr.6864s0018, Bostr.20505s0157, Bostr.7867s0745, Bostr.4825s0016, Bostr.23794s0675, Bostr.25542s0241, Bostr.10040s0284, Bostr.29344s0008, Bostr.7200s0149, Bostr.6864s0215, Bostr.13129s0372, Bostr.13389s0001, Bostr.26326s0069, Bostr.26833s0366, Bostr.7522s0001, Bostr.25219s0307, Bostr.10689s0058, Bostr.24513s0148, Bostr.5763s0072, Bostr.27991s0156, Bostr.25542s0037, Bostr.7128s0447, Bostr.21515s0001, Bostr.19424s0953,
Bostr.7365s0063, Bostr.15697s0078, Bostr.13129s0075, Bostr.6864s0144, Bostr.3359s0078, Bostr.23794s0078, Bostr.12659s0332, Bostr.10479s0001, Bostr.7128s0395, Bostr.7867s1394, Bostr.22252s0322, Bostr.28883s0001, Bostr.26128s0001, Bostr.19424s0863, Bostr.2128s0167, Bostr.26833s0289, Bostr.12302s0042, Bostr.15774s0324, Bostr.25219s0061, Bostr.2128s0047, Bostr.13671s0457, Bostr.19046s0064, Bostr.26527s0185, Bostr.15774s0300, Bostr.26527s0119,
Bostr.10689s0130, Bostr.24513s0169, Bostr.2983s0126, Bostr.26675s0202, Bostr.10273s0276, Bostr.8819s0177, Bostr.2570s0066, Bostr.27991s0161, Bostr.25494s0031, Bostr.26675s0385, Bostr.27895s0169, Bostr.2392s0015, Bostr.7903s0174, Bostr.28830s0002, Bostr.12659s0189, Bostr.3877s0063, Bostr.14547s0029, Bostr.2570s0034, Bostr.26959s0224, Bostr.20055s0020, Bostr.11568s0031, Bostr.26675s0183, Bostr.6758s0012, Bostr.0568s0290, Bostr.15774s0126,
Bostr.2570s0015, Bostr.26675s0107, Bostr.22157s0152, Bostr.7128s0514, Bostr.7867s1440, Bostr.20910s0012, Bostr.24513s0023, Bostr.29223s0115, Bostr.20055s0046, Bostr.10273s0152, Bostr.25219s0168, Bostr.0597s0193, Bostr.14496s0001, Bostr.27895s0005, Bostr.6300s0001, Bostr.29505s0031, Bostr.19424s0312, Bostr.22252s0013
